Regulon: AALP_AA2G161200 targets
Species: Arabis alpina
Database: PlantRegMap
Method: promoter motif matches that lie in conserved elements or pass the FunTFBS conservation filter

Targets with a functional binding site (FunTFBS) (613):
AALP_AAs39056U000200 AALP_AA6G290200 AALP_AA4G239700 AALP_AA6G234300 AALP_AA3G331700 AALP_AA3G167000 AALP_AA8G374400 AALP_AA1G311800 AALP_AA1G304500 AALP_AA3G348000 AALP_AA5G253900 AALP_AA8G217300 AALP_AA6G283600 AALP_AA1G055000 AALP_AA6G134800 AALP_AA4G238400 AALP_AAs50914U000400 AALP_AA7G174000 AALP_AA8G264800 AALP_AA3G131500 AALP_AA5G032500 AALP_AA1G101200 AALP_AAs46448U000300 AALP_AA6G011800 AALP_AA6G149400
AALP_AA8G256200 AALP_AA6G163300 AALP_AA1G081700 AALP_AA8G347700 AALP_AA3G123000 AALP_AA1G237600 AALP_AA4G072000 AALP_AA6G130900 AALP_AA6G304300 AALP_AA7G183400 AALP_AA1G153100 AALP_AA6G052700 AALP_AA8G091000 AALP_AA3G153700 AALP_AA2G182600 AALP_AA2G252200 AALP_AA8G094800 AALP_AA4G055700 AALP_AA1G164800 AALP_AA7G244500 AALP_AA4G075700 AALP_AAs72951U000200 AALP_AA8G269100 AALP_AA8G020500 AALP_AA5G057000
AALP_AA5G250200 AALP_AA7G088400 AALP_AA2G142300 AALP_AA1G014100 AALP_AA6G311300 AALP_AAs39993U000100 AALP_AA8G077500 AALP_AA8G243400 AALP_AA6G268800 AALP_AA3G317200 AALP_AA2G048300 AALP_AA3G138900 AALP_AA3G207800 AALP_AA6G283500 AALP_AA8G159200 AALP_AA4G145600 AALP_AAs63573U000300 AALP_AA3G347100 AALP_AA8G045500 AALP_AA8G134900 AALP_AA8G516100 AALP_AA8G480000 AALP_AA8G140400 AALP_AA5G177500 AALP_AA7G125700
AALP_AA4G178700 AALP_AA7G149700 AALP_AA3G103700 AALP_AA6G276700 AALP_AA8G232900 AALP_AA4G133600 AALP_AA8G165100 AALP_AA5G107900 AALP_AAs72951U000300 AALP_AA3G114100 AALP_AA5G068700 AALP_AA1G195500 AALP_AA3G277700 AALP_AA8G414300 AALP_AA1G177800 AALP_AA7G135700 AALP_AA1G046100 AALP_AA2G125000 AALP_AA2G081800 AALP_AA1G147000 AALP_AA1G020300 AALP_AA1G098300 AALP_AA2G202500 AALP_AAs39947U000200 AALP_AA1G250200
AALP_AA7G155100 AALP_AA5G137600 AALP_AA8G517100 AALP_AA7G045200 AALP_AA1G307200 AALP_AA8G058600 AALP_AA1G198800 AALP_AA2G254800 AALP_AA3G103600 AALP_AA8G248600 AALP_AA4G121300 AALP_AA6G153800 AALP_AA8G413500 AALP_AA3G043200 AALP_AA8G025200 AALP_AA6G302000 AALP_AA4G011200 AALP_AA3G254100 AALP_AA2G259000 AALP_AA2G055200 AALP_AA2G146000 AALP_AA4G098900 AALP_AA8G159400 AALP_AA7G103000 AALP_AA8G276100
AALP_AA1G029200 AALP_AA3G067100 AALP_AAs39978U000300 AALP_AA4G219800 AALP_AA8G285500 AALP_AA6G035700 AALP_AA7G071500 AALP_AA5G272900 AALP_AA2G239000 AALP_AA7G050900 AALP_AA5G288600 AALP_AA6G104200 AALP_AAs74839U000500 AALP_AA5G209700 AALP_AA3G360900 AALP_AA5G161300 AALP_AA4G076400 AALP_AA6G129700 AALP_AA5G156700 AALP_AA1G092400 AALP_AA8G134800 AALP_AA3G360800 AALP_AA8G443400 AALP_AA2G079800 AALP_AA2G147000
AALP_AA1G007500 AALP_AA3G123100 AALP_AA1G013800 AALP_AA5G083300 AALP_AA8G432800 AALP_AA8G401300 AALP_AA8G313000 AALP_AA2G097100 AALP_AA6G062200 AALP_AA8G040100 AALP_AA3G091100 AALP_AA1G103900 AALP_AA3G336900 AALP_AA7G259700 AALP_AA4G269900 AALP_AA7G250600 AALP_AA3G335600 AALP_AA8G333800 AALP_AA1G179400 AALP_AA4G263600 AALP_AA2G194400 AALP_AA5G259700 AALP_AA4G120000 AALP_AA7G016900 AALP_AA6G169300
AALP_AA5G213200 AALP_AA1G006900 AALP_AA3G213800 AALP_AA2G205000 AALP_AA4G046300 AALP_AA7G026700 AALP_AA6G031800 AALP_AA2G081400 AALP_AA2G087100 AALP_AA8G077400 AALP_AA2G114000 AALP_AA5G172100 AALP_AA8G375300 AALP_AAs51321U000300 AALP_AA7G010400 AALP_AA6G055300 AALP_AA8G285400 AALP_AA2G039200 AALP_AA8G486100 AALP_AA1G045600 AALP_AA3G156400 AALP_AA3G087000 AALP_AA6G169800 AALP_AA2G145300 AALP_AA5G211300
AALP_AA8G108300 AALP_AA5G111500 AALP_AA2G038100 AALP_AA8G107100 AALP_AA8G159300 AALP_AA1G023300 AALP_AA2G156200 AALP_AA1G320900 AALP_AA3G147100 AALP_AA5G198600 AALP_AA7G168200 AALP_AA3G337700 AALP_AA5G109300 AALP_AA8G007300 AALP_AA3G325900 AALP_AA2G225500 AALP_AA5G147800 AALP_AA5G265100 AALP_AA4G089400 AALP_AA1G266700 AALP_AA4G115900 AALP_AA1G237100 AALP_AA5G198200 AALP_AA5G270100 AALP_AA8G433200
AALP_AA8G286200 AALP_AA2G046400 AALP_AA7G231300 AALP_AA2G081900 AALP_AA8G479300 AALP_AA7G017600 AALP_AA8G017300 AALP_AA4G251800 AALP_AA2G170700 AALP_AA8G020400 AALP_AA6G290700 AALP_AA8G178000 AALP_AA7G242800 AALP_AA8G114000 AALP_AA8G072900 AALP_AA3G063400 AALP_AA7G034400 AALP_AAs46347U000200 AALP_AA1G224800 AALP_AA6G355400 AALP_AA6G302400 AALP_AA1G265800 AALP_AA5G277300 AALP_AA8G348600 AALP_AA7G159000
AALP_AA8G398500 AALP_AA5G150500 AALP_AAs68934U000200 AALP_AA3G251800 AALP_AA8G021000 AALP_AA7G197500 AALP_AA4G249700 AALP_AA5G264500 AALP_AA2G026600 AALP_AA7G168100 AALP_AA5G211400 AALP_AA8G469100 AALP_AA1G262500 AALP_AA7G158900 AALP_AA8G409100 AALP_AA8G177000 AALP_AA1G142300 AALP_AA1G014200 AALP_AA8G219600 AALP_AA5G001900 AALP_AA8G472400 AALP_AA6G280700 AALP_AA8G317700 AALP_AA1G224100 AALP_AA3G281700
AALP_AA5G243800 AALP_AA6G271200 AALP_AAs74839U000600 AALP_AA1G061100 AALP_AA6G080100 AALP_AA8G008700 AALP_AAs68934U000300 AALP_AA8G098600 AALP_AA3G169200 AALP_AA8G352800 AALP_AA7G164300 AALP_AA2G202400 AALP_AA5G112300 AALP_AA6G309100 AALP_AA8G405100 AALP_AA8G057300 AALP_AA8G257200 AALP_AA8G424900 AALP_AA6G099700 AALP_AA8G090900 AALP_AA8G018500 AALP_AA8G246500 AALP_AA1G258800 AALP_AA3G208300 AALP_AA1G061800
AALP_AA4G048500 AALP_AA2G116500 AALP_AA5G264100 AALP_AA5G287500 AALP_AA6G336800 AALP_AA2G063600 AALP_AA3G096900 AALP_AA5G281500 AALP_AA7G049900 AALP_AA8G232500 AALP_AA2G038200 AALP_AA3G295800 AALP_AA8G346700 AALP_AA5G062400 AALP_AA5G054100 AALP_AA4G176200 AALP_AA5G035000 AALP_AA4G101000 AALP_AA3G012900 AALP_AA3G359400 AALP_AA8G335600 AALP_AA6G176800 AALP_AA5G165700 AALP_AA3G126300 AALP_AA7G152600
AALP_AA1G064800 AALP_AA8G354900 AALP_AA3G354900 AALP_AA1G309800 AALP_AA2G188800 AALP_AA1G224000 AALP_AA4G062300 AALP_AA6G185400 AALP_AA8G490900 AALP_AA7G272600 AALP_AA8G036900 AALP_AA5G220900 AALP_AA8G291400 AALP_AA1G196000 AALP_AA3G128200 AALP_AA3G044400 AALP_AA7G267400 AALP_AA5G215400 AALP_AA1G186400 AALP_AA7G230200 AALP_AA3G142400 AALP_AA3G044900 AALP_AA8G158900 AALP_AAs74908U000200 AALP_AA5G034500
AALP_AA8G514400 AALP_AA6G332900 AALP_AA7G080500 AALP_AA6G034200 AALP_AA6G137800 AALP_AA6G015400 AALP_AA2G233600 AALP_AA2G182500 AALP_AA7G010900 AALP_AA3G359800 AALP_AA8G479900 AALP_AA6G340600 AALP_AA8G075200 AALP_AA6G182500 AALP_AA3G364400 AALP_AA3G302000 AALP_AA3G008800 AALP_AA6G123700 AALP_AA3G272700 AALP_AA5G230200 AALP_AA4G117600 AALP_AA3G316100 AALP_AA5G027900 AALP_AA3G164400 AALP_AA3G001100
AALP_AA3G275100 AALP_AA6G140300 AALP_AA5G268100 AALP_AA4G161700 AALP_AAs72951U000100 AALP_AA2G185300 AALP_AA6G180300 AALP_AA7G267000 AALP_AA5G105700 AALP_AA2G138600 AALP_AA8G203700 AALP_AA3G302400 AALP_AA4G052900 AALP_AA7G083600 AALP_AA5G280900 AALP_AA8G371700 AALP_AA3G357500 AALP_AA4G126600 AALP_AA1G181700 AALP_AA8G130700 AALP_AA4G192900 AALP_AA6G306800 AALP_AA4G133700 AALP_AA5G022600 AALP_AA3G336300
AALP_AA1G002100 AALP_AA1G284000 AALP_AA5G190700 AALP_AA2G026000 AALP_AA1G314000 AALP_AA4G229900 AALP_AA2G187400 AALP_AA1G255700 AALP_AA2G145200 AALP_AA6G309200 AALP_AA5G256900 AALP_AA8G111700 AALP_AA6G353100 AALP_AA1G215100 AALP_AA5G276700 AALP_AA8G170100 AALP_AA3G012400 AALP_AA1G300300 AALP_AA7G212900 AALP_AA3G117100 AALP_AA3G187300 AALP_AA3G019200 AALP_AA4G065300 AALP_AA5G090900 AALP_AA8G136300
AALP_AA1G211200 AALP_AA7G084600 AALP_AA4G193000 AALP_AA6G136800 AALP_AA7G199300 AALP_AA8G094900 AALP_AA3G074400 AALP_AA6G355300 AALP_AA3G150500 AALP_AA8G129400 AALP_AA8G294800 AALP_AA7G176500 AALP_AA4G037900 AALP_AA8G214700 AALP_AA5G234900 AALP_AA8G035800 AALP_AA7G006200 AALP_AA3G189400 AALP_AA5G271300 AALP_AA5G169600 AALP_AA8G230900 AALP_AA4G254200 AALP_AA1G282900 AALP_AA6G281500 AALP_AA3G056900
AALP_AA8G147700 AALP_AA6G326600 AALP_AA5G091100 AALP_AA8G399100 AALP_AA2G156100 AALP_AA6G083400 AALP_AA7G206800 AALP_AA1G219800 AALP_AA6G355500 AALP_AA8G394900 AALP_AA2G182200 AALP_AA7G217200 AALP_AA2G175200 AALP_AA3G207900 AALP_AA4G189800 AALP_AA8G316800 AALP_AA3G254000 AALP_AA7G049100 AALP_AA1G224900 AALP_AA8G164100 AALP_AAs67696U001200 AALP_AA8G133600 AALP_AA1G027700 AALP_AA6G136700 AALP_AA3G258700
AALP_AA5G114800 AALP_AA3G143200 AALP_AA7G242300 AALP_AA8G014900 AALP_AA2G113300 AALP_AA5G041800 AALP_AA7G229600 AALP_AA4G152200 AALP_AA4G011000 AALP_AA8G322500 AALP_AA6G358300 AALP_AA5G223900 AALP_AA1G219900 AALP_AA8G509100 AALP_AA6G089100 AALP_AA1G298400 AALP_AA8G332900 AALP_AA4G265500 AALP_AA3G240600 AALP_AA7G101200 AALP_AA3G155200 AALP_AA5G236600 AALP_AA7G103100 AALP_AA8G394800 AALP_AA5G279300
AALP_AA4G157400 AALP_AA6G094500 AALP_AA1G153000 AALP_AAs74908U000300 AALP_AA7G235000 AALP_AA4G071600 AALP_AA5G192200 AALP_AA3G143300 AALP_AA7G074400 AALP_AA2G166200 AALP_AA4G055400 AALP_AA3G015800 AALP_AA4G027500 AALP_AA8G140500 AALP_AA7G241400 AALP_AA5G070300 AALP_AAs74350U000300 AALP_AA1G306400 AALP_AA8G083800 AALP_AA5G165500 AALP_AA2G170200 AALP_AA2G255000 AALP_AA5G108900 AALP_AA1G186300 AALP_AA1G320400
AALP_AA7G031300 AALP_AA1G287800 AALP_AA8G463900 AALP_AA2G211900 AALP_AA4G244200 AALP_AA5G161200 AALP_AA4G145700 AALP_AA4G109800 AALP_AA3G146300 AALP_AA2G055600 AALP_AA3G168300 AALP_AA8G070000 AALP_AA5G111400 AALP_AA7G075500 AALP_AA1G012800 AALP_AA4G005500 AALP_AA1G089700 AALP_AA6G347900 AALP_AA4G187300 AALP_AA8G008600 AALP_AA3G247100 AALP_AA8G308300 AALP_AA6G141800 AALP_AA4G168600 AALP_AA6G001200
AALP_AA5G114700 AALP_AA7G149600 AALP_AAs51720U000300 AALP_AA8G406400 AALP_AA8G371800 AALP_AA7G239100 AALP_AA1G243800 AALP_AA7G249000 AALP_AA6G021200 AALP_AA8G303800 AALP_AA8G403900 AALP_AA2G032000 AALP_AA3G277600 AALP_AA3G112500 AALP_AA5G288200 AALP_AA8G129500 AALP_AAs67825U000100 AALP_AA3G073600 AALP_AA8G060200 AALP_AA5G097600 AALP_AA1G271800 AALP_AA6G097000 AALP_AA6G081300 AALP_AA7G016100 AALP_AA8G484500
AALP_AA1G258700 AALP_AA3G106200 AALP_AA8G354800 AALP_AA2G185500 AALP_AA8G516600 AALP_AA8G475000 AALP_AA4G224400 AALP_AA4G197600 AALP_AA5G114200 AALP_AA8G289300 AALP_AA5G214500 AALP_AA3G375400 AALP_AA5G217300 AALP_AA3G172600 AALP_AA3G144000 AALP_AA7G269800 AALP_AA5G019600 AALP_AA3G190900 AALP_AA6G212200 AALP_AA1G077800 AALP_AA5G288500 AALP_AA2G113700 AALP_AA4G147600 AALP_AA6G055900 AALP_AA7G197900
AALP_AA5G181700 AALP_AA3G096300 AALP_AA4G076300 AALP_AA4G204300 AALP_AA8G329000 AALP_AA4G229800 AALP_AA4G003300 AALP_AA2G258800 AALP_AA5G200700 AALP_AA3G213900 AALP_AA1G110300 AALP_AA8G412200 AALP_AA5G165900

Targets with a motif in a conserved element (713):
AALP_AA4G006100, AALP_AA7G148000, AALP_AA3G076600, AALP_AA6G064600, AALP_AA8G280700, AALP_AA3G290500, AALP_AA3G044700, AALP_AA8G049200, AALP_AA5G045500, AALP_AA6G061600, AALP_AA8G111400, AALP_AA8G015700, AALP_AA5G177400, AALP_AA6G305900, AALP_AA3G232300, AALP_AA8G161300, AALP_AA1G120100, AALP_AA4G121400, AALP_AA8G045900, AALP_AA6G129900, AALP_AA3G275500, AALP_AA8G169300, AALP_AA8G447900, AALP_AA2G151900, AALP_AA6G108800,
AALP_AA3G375300, AALP_AA7G188200, AALP_AA1G054000, AALP_AA8G307200, AALP_AA5G026300, AALP_AA5G110100, AALP_AA8G481000, AALP_AA5G057100, AALP_AA7G096400, AALP_AA8G433400, AALP_AA8G344200, AALP_AA1G311600, AALP_AA4G119500, AALP_AA4G022600, AALP_AA8G385400, AALP_AA1G323800, AALP_AA8G132800, AALP_AA4G227000, AALP_AA4G066900, AALP_AA8G163200, AALP_AA5G139200, AALP_AA8G161900, AALP_AA7G224000, AALP_AA2G090600, AALP_AA4G185500,
AALP_AA5G233300, AALP_AA4G265900, AALP_AA3G279700, AALP_AA5G062500, AALP_AA1G082300, AALP_AA8G126100, AALP_AA8G282200, AALP_AAs71746U000400, AALP_AA7G191500, AALP_AA3G052700, AALP_AA1G061400, AALP_AA8G206000, AALP_AA3G207500, AALP_AA8G342700, AALP_AA7G141700, AALP_AA1G342100, AALP_AAs65178U000300, AALP_AA4G112300, AALP_AA2G214500, AALP_AA7G229200, AALP_AA1G202100, AALP_AA8G441200, AALP_AA5G084300, AALP_AA4G255100, AALP_AA8G253800,
AALP_AA8G046100, AALP_AA4G000500, AALP_AA5G225700, AALP_AA1G042000, AALP_AA2G247200, AALP_AA1G264000, AALP_AA4G176900, AALP_AA2G193400, AALP_AA8G043300, AALP_AA4G243300, AALP_AA6G024100, AALP_AA1G085600, AALP_AA7G058200, AALP_AA1G102600, AALP_AA6G136400, AALP_AA1G039100, AALP_AA3G213700, AALP_AA4G182400, AALP_AA4G149200, AALP_AA6G207900, AALP_AA6G251700, AALP_AA7G201300, AALP_AA1G016400, AALP_AA7G002700, AALP_AA8G013200,
AALP_AA1G099700, AALP_AA8G461500, AALP_AA2G098200, AALP_AA8G050300, AALP_AA6G211600, AALP_AA5G250600, AALP_AA4G119400, AALP_AA6G087600, AALP_AA3G248000, AALP_AA3G084500, AALP_AA1G273700, AALP_AA8G192500, AALP_AA8G004800, AALP_AA6G231300, AALP_AA7G209700, AALP_AA1G025200, AALP_AA3G138500, AALP_AA4G166100, AALP_AA5G057200, AALP_AA8G202400, AALP_AA5G106800, AALP_AA4G185700, AALP_AA1G196700, AALP_AA7G086000, AALP_AA2G230500,
AALP_AA8G213000, AALP_AA2G178700, AALP_AA1G264100, AALP_AA8G442100, AALP_AA5G216900, AALP_AA2G010600, AALP_AA3G148900, AALP_AA1G226100, AALP_AA5G023300, AALP_AA8G156400, AALP_AA6G039800, AALP_AA5G177000, AALP_AA3G065900, AALP_AA4G204500, AALP_AA5G077000, AALP_AA2G259500, AALP_AA4G181800, AALP_AA2G213400, AALP_AA6G146400, AALP_AA6G114400, AALP_AA8G384800, AALP_AA5G059200, AALP_AA3G214000, AALP_AA1G031100, AALP_AA2G093500,
AALP_AA8G045800, AALP_AA5G049300, AALP_AA5G172300, AALP_AA1G164300, AALP_AA8G108900, AALP_AA3G216300, AALP_AA1G291900, AALP_AA8G396000, AALP_AA4G075500, AALP_AA3G048600, AALP_AA7G142200, AALP_AA8G395900, AALP_AA1G129800, AALP_AA8G124100, AALP_AA1G250700, AALP_AA3G340500, AALP_AA2G234800, AALP_AA3G311400, AALP_AA4G132800, AALP_AA3G171200, AALP_AA5G203800, AALP_AA8G014700, AALP_AA8G330100, AALP_AA6G199100, AALP_AA1G216800,
AALP_AA7G174500, AALP_AA3G018500, AALP_AA5G233400, AALP_AA8G244000, AALP_AA3G034500, AALP_AA5G005600, AALP_AA8G156100, AALP_AA3G069200, AALP_AA3G264100, AALP_AA8G171500, AALP_AA6G253400, AALP_AA4G148400, AALP_AA8G390400, AALP_AAs60715U000900, AALP_AA3G375700, AALP_AA7G111100, AALP_AA5G237000, AALP_AA3G255200, AALP_AA6G042100, AALP_AA4G243600, AALP_AA4G037100, AALP_AA6G003400, AALP_AA2G248500, AALP_AA8G310300, AALP_AA3G221800,
AALP_AA8G032200, AALP_AA7G137000, AALP_AA8G240300, AALP_AAs48765U000400, AALP_AA6G283800, AALP_AA1G027400, AALP_AA1G342000, AALP_AA8G374700, AALP_AA1G145500, AALP_AA5G237600, AALP_AA4G081300, AALP_AA7G147900, AALP_AA8G240000, AALP_AA6G063300, AALP_AA8G235200, AALP_AAs69415U000100, AALP_AA7G007000, AALP_AA5G119000, AALP_AA1G328200, AALP_AA6G333500, AALP_AA5G247300, AALP_AA8G039400, AALP_AA7G190400, AALP_AA7G266000, AALP_AA4G221000,
AALP_AA7G165000, AALP_AA5G275200, AALP_AA8G420100, AALP_AA3G207400, AALP_AA8G389200, AALP_AA8G356000, AALP_AA6G000600, AALP_AA2G223700, AALP_AA8G442200, AALP_AA8G515600, AALP_AA2G122100, AALP_AA8G361700, AALP_AA8G358400, AALP_AA3G000200, AALP_AA2G104600, AALP_AA8G442700, AALP_AA7G242400, AALP_AA1G099800, AALP_AA6G294200, AALP_AA5G169500, AALP_AA3G076800, AALP_AA8G049900, AALP_AA3G104100, AALP_AA1G138400, AALP_AA6G262600,
AALP_AA7G212600, AALP_AA6G196000, AALP_AA8G128400, AALP_AA8G387600, AALP_AA6G213100, AALP_AA8G215100, AALP_AA3G220900, AALP_AA1G054600, AALP_AA3G013900, AALP_AA7G041800, AALP_AA6G143800, AALP_AA8G052800, AALP_AA3G232400, AALP_AA5G171400, AALP_AA5G129200, AALP_AA4G135200, AALP_AAs66747U002300, AALP_AA5G205900, AALP_AA6G141900, AALP_AA7G127000, AALP_AA6G120200, AALP_AA7G273200, AALP_AA4G179000, AALP_AA5G101200, AALP_AA4G125900,
AALP_AA4G135300, AALP_AA6G007500, AALP_AA6G072200, AALP_AA2G060700, AALP_AA8G319100, AALP_AA3G272900, AALP_AA3G115600, AALP_AAs50780U000100, AALP_AA5G139100, AALP_AA1G252300, AALP_AA7G142600, SPL8, AALP_AA7G109600, AALP_AA1G036600, AALP_AA2G135500, AALP_AA8G040300, AALP_AA5G280100, AALP_AA8G442800, AALP_AA5G274300, AALP_AA8G471500, AALP_AA3G292600, AALP_AA8G040500, AALP_AA4G265800, AALP_AA8G176700, AALP_AA8G291800,
AALP_AA3G076900, AALP_AA8G307500, AALP_AA1G232000, AALP_AA2G220700, AALP_AA4G230600, AALP_AA3G084700, AALP_AA1G172000, AALP_AA8G337400, AALP_AA1G000600, AALP_AA5G250700, AALP_AA7G248700, AALP_AA8G481300, AALP_AA8G026800, AALP_AA4G234300, AALP_AA4G137900, AALP_AA6G036500, AALP_AA8G121100, AALP_AA1G324400, AALP_AA1G141200, AALP_AA8G487600, AALP_AA7G246500, AALP_AAs64104U000700, AALP_AA1G032200, AALP_AA7G077800, AALP_AA3G305400,
AALP_AA6G051100, AALP_AA3G307400, AALP_AA3G155600, AALP_AA2G167800, AALP_AA7G080400, AALP_AA7G270500, AALP_AA8G334600, AALP_AA6G243600, AALP_AA1G209200, AALP_AA4G225700, AALP_AA1G033200, AALP_AA3G375000, AALP_AA7G026600, AALP_AA4G062200, AALP_AA3G088500, AALP_AA8G425300, AALP_AA3G203800, AALP_AA4G262200, AALP_AA8G074800, AALP_AA2G037700, AALP_AA5G014600, AALP_AA6G011000, AALP_AA5G084400, AALP_AA8G157600, AALP_AA3G319000,
AALP_AA8G490600, AALP_AA2G234600, AALP_AA3G223900, AALP_AA2G056400, AALP_AA6G306600, AALP_AA7G266400, AALP_AA3G103400, AALP_AA8G501500, AALP_AA8G342800, AALP_AA6G277400, AALP_AA3G358800, AALP_AA4G157800, AALP_AA1G042700, AALP_AA6G207800, AALP_AA4G042100, AALP_AA4G262300, AALP_AA7G011900, AALP_AAs59668U000100, AALP_AA8G477000, AALP_AA2G142800, AALP_AA3G191500, AALP_AA8G061000, AALP_AA3G157900, AALP_AA8G441300, AALP_AA1G169000,
AALP_AA8G322100, AALP_AA1G141100, AALP_AA2G141600, AALP_AA6G356500, AALP_AA6G241300, AALP_AA6G019400, AALP_AA6G319100, AALP_AA1G225800, AALP_AA2G177000, AALP_AA6G173300, AALP_AA1G229300, AALP_AA1G047200, AALP_AA5G236800, AALP_AAs50850U000300, AALP_AA8G468600, AALP_AA4G269500, AALP_AA8G504900, AALP_AA6G033200, AALP_AA1G167400, AALP_AA8G016300, AALP_AA1G313600, AALP_AA6G268400, AALP_AA3G036900, AALP_AA5G117400, AALP_AA6G230700,
AALP_AA6G317800, AALP_AA8G014500, AALP_AA5G237100, AALP_AA1G316600, AALP_AAs67532U000200, AALP_AA6G356400, AALP_AA8G062500, AALP_AA5G280800, AALP_AA8G320100, AALP_AA5G205500, AALP_AA6G000700, AALP_AA8G270200, AALP_AA8G288100, AALP_AA5G175400, AALP_AA8G018100, AALP_AA8G088400, AALP_AA4G175200, AALP_AA6G357800, AALP_AA6G347500, AALP_AAs50253U001200, AALP_AA8G439200, AALP_AA5G134800, AALP_AA3G092700, AALP_AA3G157400, AALP_AA3G297900,
AALP_AA8G043900, AALP_AA7G152800, AALP_AA6G042900, AALP_AA7G173200, AALP_AA3G188100, AALP_AA5G174900, AALP_AA7G080700, AALP_AA5G234500, AALP_AA4G017800, AALP_AA6G224000, AALP_AA7G223500, AALP_AA1G087300, AALP_AA1G289400, AALP_AA6G323100, AALP_AA6G025000, AALP_AA6G047900, AALP_AA8G158600, AALP_AA8G216100, AALP_AA5G180700, AALP_AA8G354100, AALP_AA6G032100, AALP_AA6G167500, AALP_AA5G046100, AALP_AA2G120000, AALP_AA6G012200,
AALP_AA4G001000, AALP_AA8G158200, AALP_AA6G055800, AALP_AA8G355900, AALP_AA1G231900, AALP_AA1G175600, AALP_AA8G032300, AALP_AA8G447800, AALP_AA6G208400, AALP_AA5G212700, AALP_AA7G079100, AALP_AA8G371600, AALP_AA4G181100, AALP_AAs65556U000100, AALP_AA4G087300, AALP_AA4G235700, AALP_AA7G143300, AALP_AA6G012100, AALP_AA6G183500, AALP_AA7G063500, AALP_AA7G233500, AALP_AA2G043900, AALP_AA5G117300, AALP_AA7G136200, AALP_AA8G509800,
AALP_AA7G278800, AALP_AA5G071800, AALP_AA2G156600, AALP_AA8G444200, AALP_AA8G239200, AALP_AA5G010100, AALP_AA3G157800, AALP_AA8G089200, AALP_AA5G123100, AALP_AAs48252U000900, AALP_AA3G242200, AALP_AA5G030800, AALP_AA1G289200, AALP_AA8G471600, AALP_AA5G030700, AALP_AAs62333U000100, AALP_AA4G214900, AALP_AA5G250000, AALP_AA8G092000, AALP_AA6G198200, AALP_AA6G160000, AALP_AA1G161300, AALP_AA5G160600, AALP_AA1G045400, AALP_AA5G236200,
AALP_AA5G188400, AALP_AA4G211200, AALP_AA4G270500, AALP_AA8G310100, AALP_AA3G129300, AALP_AA8G346800, AALP_AA6G240000, AALP_AA6G164800, AALP_AA3G283500, AALP_AA5G267200, AALP_AA3G005500, AALP_AA6G182000, AALP_AA8G434500, AALP_AA2G073100, AALP_AA8G184600, AALP_AA8G112000, AALP_AA2G246800, AALP_AA5G176000, AALP_AA7G229700, AALP_AA6G231100, AALP_AA8G095200, AALP_AA3G188400, AALP_AA2G029300, AALP_AA6G179900, AALP_AAs61717U000100,
AALP_AAs74350U000500, AALP_AA1G094100, AALP_AA2G215400, AALP_AA2G241400, AALP_AA2G181000, AALP_AA8G307300, AALP_AA8G490400, AALP_AA4G253700, AALP_AA3G259100, AALP_AA1G147800, AALP_AA8G202300, AALP_AA5G222600, AALP_AA6G042000, AALP_AA8G293900, AALP_AA8G425200, AALP_AA8G319200, AALP_AA7G183200, AALP_AA2G006100, AALP_AA6G045500, AALP_AA8G270100, AALP_AA3G255300, AALP_AA3G225600, AALP_AA8G325300, AALP_AA2G254900, AALP_AA1G243100,
AALP_AA1G306600, AALP_AA5G276200, AALP_AA5G212800, AALP_AAs70435U000200, AALP_AA1G160700, AALP_AA5G155500, AALP_AA1G175000, AALP_AA1G206400, AALP_AA4G273100, AALP_AA3G104000, AALP_AA1G314500, AALP_AA6G202200, AALP_AA5G181400, AALP_AA7G130000, AALP_AA1G108400, AALP_AA3G060800, AALP_AA3G363300, AALP_AA7G036000, AALP_AA8G142500, AALP_AA6G034300, AALP_AA8G422500, AALP_AA5G217000, AALP_AA1G042600, AALP_AA3G279800, AALP_AA7G259900,
AALP_AA3G167100, AALP_AA2G063200, AALP_AA3G108900, AALP_AA5G275100, AALP_AA3G167200, AALP_AA5G117500, AALP_AA6G002600, AALP_AA6G161700, AALP_AA4G040900, AALP_AA8G450100, AALP_AA8G158100, AALP_AA1G331500, AALP_AA2G217900, AALP_AA8G050000, AALP_AA6G283900, AALP_AA8G151600, AALP_AA8G161200, AALP_AA6G071600, AALP_AA7G047000, AALP_AA6G339100, AALP_AA4G064600, AALP_AA1G053900, AALP_AA1G324300, AALP_AA3G013200, AALP_AA2G116400,
AALP_AA3G116400, AALP_AAs42393U000500, AALP_AA5G237400, AALP_AA7G105700, AALP_AAs66918U001300, AALP_AA2G017100, AALP_AA3G027900, AALP_AA8G398700, AALP_AA5G023500, AALP_AAs63573U000200, AALP_AA6G262100, AALP_AA8G493700, AALP_AA7G237200, AALP_AA6G322500, AALP_AAs68745U000900, AALP_AA6G024300, AALP_AA8G357900, AALP_AA3G327500, AALP_AA5G078300, AALP_AAs45999U001500, AALP_AA3G084400, AALP_AA3G324000, AALP_AA8G142600, AALP_AAs74016U000100, AALP_AA3G172200,
AALP_AA7G182500, AALP_AA1G156300, AALP_AA3G198000, AALP_AA4G079800, AALP_AA1G226000, AALP_AAs47067U000200, AALP_AA3G095300, AALP_AA8G048800, AALP_AA8G512700, AALP_AA1G194100, AALP_AA4G243200, AALP_AA1G177200, AALP_AA8G223900, AALP_AA8G422900, AALP_AA6G080300, AALP_AA6G192100, AALP_AA8G055500, AALP_AA4G000900, AALP_AA3G053500, AALP_AA3G217900, AALP_AA8G241600, AALP_AA7G163100, AALP_AA4G071800, AALP_AA6G111700, AALP_AA3G171100,
AALP_AA7G177400, AALP_AA7G179600, AALP_AA1G312800, AALP_AA4G057300, AALP_AA4G123900, AALP_AA4G051600, AALP_AA1G198900, AALP_AA8G087500, AALP_AA3G344400, AALP_AA4G216600, AALP_AA1G087400, AALP_AA6G296100, AALP_AA3G103100, AALP_AA8G188400, AALP_AA3G267600, AALP_AA3G355600, AALP_AA3G079700, AALP_AA8G202100, AALP_AA3G371600, AALP_AA3G198600, AALP_AA8G052900, AALP_AA6G081400, AALP_AA4G117800, AALP_AA1G024800, AALP_AAs65934U001100,
AALP_AA8G320800, AALP_AA3G097100, AALP_AA6G040600, AALP_AA6G094300, AALP_AA6G353900, AALP_AA8G198400, AALP_AA8G035900, AALP_AA8G198100, AALP_AA7G024800, AALP_AA6G291900, AALP_AA3G295100, AALP_AA6G206400, AALP_AA4G237700, AALP_AA7G264200, AALP_AA4G264700, AALP_AA6G067800, AALP_AA1G205000, AALP_AA4G079400, AALP_AA3G103800, AALP_AAs57819U000100, AALP_AA3G096600, AALP_AA8G130900, AALP_AA3G371500, AALP_AA1G039400, AALP_AA3G259400,
AALP_AA1G261600, AALP_AA8G171600, AALP_AA5G007700, AALP_AA7G018800, AALP_AA8G242000, AALP_AA8G464600, AALP_AA6G256000, AALP_AA5G252500, AALP_AA1G207000, AALP_AA5G256700, AALP_AA8G054900, AALP_AA1G104200, AALP_AA5G115400
